Protein modification > phosphorylation > protein serine/threonine phosphatase superfamily > PPP Fe-Zn-dependent phosphatase families > PP2A-class  phosphatase complexes > regulatory component B1
Triticum dicoccoides, MapMan bin assignment (PLAZA 5.0)

Identifier: 18.4.25.1.2.3
Parent bin: Protein modification > phosphorylation > protein serine/threonine phosphatase superfamily > PPP Fe-Zn-dependent phosphatase families > PP2A-class  phosphatase complexes

Genes assigned to this bin (16):
LOC119267327, LOC119275197, LOC119291148, LOC119294653, LOC119312806, LOC119328616, LOC119332312, LOC119341419, LOC119355519, LOC119364671, LOC119365411, TRIDC1BG064760, TRIDC4AG044460, TRIDC4AG051480, TRIDC5AG049470, TRIDC5BG053270
